Tetrahydrofolate biosynthesis in Clavibacter sepedonicus

Class: Cofactor biosynthesis. Proteins placed by automatic annotation (unreviewed entries).

Sub-pathway: 2-amino-4-hydroxy-6-hydroxymethyl-7,8-dihydropteridine diphosphate from 7,8-dihydroneopterin triphosphate
Step 4 of 4: 2-amino-4-hydroxy-6-hydroxymethyldihydropteridine diphosphokinase (EC 2.7.6.3); dihydroneopterin aldolase (EC 4.1.2.25). Genes: CMS0103 (B0RHW8)
  6-hydroxymethyl-7,8-dihydropterin + ATP = (7,8-dihydropterin-6-yl)methyl diphosphate + AMP + H(+) [RHEA:11412]
  7,8-dihydroneopterin = 6-hydroxymethyl-7,8-dihydropterin + glycolaldehyde [RHEA:10540]

Sub-pathway: 7,8-dihydrofolate from 2-amino-4-hydroxy-6-hydroxymethyl-7,8-dihydropteridine diphosphate and 4-aminobenzoate
Step 1 of 2: dihydropteroate synthase (EC 2.5.1.15). Genes: CMS0101 (B0RHW6)
  (7,8-dihydropterin-6-yl)methyl diphosphate + 4-aminobenzoate = 7,8-dihydropteroate + diphosphate [RHEA:19949]
